Organism: Allium sativum
Source: MapMan bin assignment (PLAZA 5.0)

Genes assigned to this bin (4):
Asa7G04542, Asa6G00024, Asa6G00025, Asa1G03197

MapMan bin: RNA biosynthesis > RNA polymerase III-dependent transcription > TFIIIf transcription factor heterodimer > large subunit
Identifier: 15.4.6.2
Parent bin: RNA biosynthesis > RNA polymerase III-dependent transcription > TFIIIf transcription factor heterodimer
